Organism: Spirosoma rhododendri. Proteins placed by automatic annotation (unreviewed entries).

Member: tRNA (guanine(46)-N(7))-methyltransferase (EC 2.1.1.33). Genes: trmB (HH216_17620, A0A7L5DVN3)
  guanosine(46) in tRNA + S-adenosyl-L-methionine = N(7)-methylguanosine(46) in tRNA + S-adenosyl-L-homocysteine [RHEA:42708]

Pathway: N(7)-methylguanine-tRNA biosynthesis (trna modification) in Spirosoma rhododendri.
